Arginine and proline metabolism in Lactobacillus equi DSM 15833 JCM 10991
Subsystem of EMBL GEMs Lactobacillus equi DSM 15833 JCM 10991, a genome-scale metabolic model of Lactobacillus equi DSM 15833 JCM 10991. It holds 7 reactions and 7 genes.
The model file names no subsystems; reactions are grouped by the subsystem or pathway that their identifiers have in BiGG, VMH, KEGG or MetaCyc, so a group may be only a fragment of its pathway.

1. Acetylornithine transaminase, EC 2.6.1.11
   N2-Acetyl-L-ornithine + 2-Oxoglutarate <-> N-Acetyl-L-glutamate 5-semialdehyde + L-Glutamate  (cytosol)
   Genes: WP_035188573.1

2. N-acetyl-g-glutamyl-phosphate reductase, EC 1.2.1.38
   N-Acetyl-L-glutamate 5-semialdehyde + NADP+ + Phosphate <-> N-Acetyl-L-glutamyl 5-phosphate + H+ + NADPH  (cytosol)
   Genes: WP_025021200.1

3. N-acetylglutamate synthase, EC 2.3.1.1
   Acetyl-CoA + L-Glutamate -> N-Acetyl-L-glutamate + CoA + H+  (cytosol)
   Genes: WP_025021201.1

4. Acetylglutamate kinase, EC 2.7.2.8
   N-Acetyl-L-glutamate + ATP -> N-Acetyl-L-glutamyl 5-phosphate + ADP  (cytosol)
   Genes: WP_025021202.1

5. Ornithine carbamoyltransferase, EC 2.1.3.3
   Carbamoyl phosphate + Ornithine <-> L-Citrulline + H+ + Phosphate  (cytosol)
   Genes: WP_025021204.1

6. Argininosuccinate synthase, EC 6.3.4.5
   L-Aspartate + ATP + L-Citrulline -> AMP + N(omega)-(L-Arginino)succinate + H+ + Diphosphate  (cytosol)
   Genes: WP_025021199.1

7. Argininosuccinate lyase, EC 4.3.2.1
   N(omega)-(L-Arginino)succinate <-> L-Arginine + Fumarate  (cytosol)
   Genes: WP_025021198.1

Genes: WP_025021202.1, WP_025021201.1, WP_035188573.1, WP_025021200.1, WP_025021198.1, WP_025021199.1, WP_025021204.1